Glycerol degradation via glycerol kinase pathway in Mycobacterium intracellulare ATCC 13950

Class: Polyol metabolism. Proteins placed by automatic annotation (unreviewed entries).

Sub-pathway: sn-glycerol 3-phosphate from glycerol
Step 1 of 1: glycerol kinase (EC 2.7.1.30). Genes: glpK (OCU_03660, H8ILW4)
  glycerol + ATP = sn-glycerol 3-phosphate + ADP + H(+) [RHEA:21644]
